One subsystem of AGORA2 Fructobacillus tropaeoli F214 1, a genome-scale metabolic model of Fructobacillus tropaeoli F214 1, version 2.01: 9 reactions and 6 genes.

1. Acetyl Coenzyme A C-Acetyltransferase, EC 2.3.1.9
   2 Acetyl-CoA ⇌ Acetoacetyl-CoA + CoA  (cytosol)

2. anthranilate synthase, EC 4.1.3.27
   chorismate + L-glutamine → anthranilate + L-glutamate + H+ + Pyruvate  (cytosol)
   Genes: unknown gene and AOQ32_RS03820

3. anthranilate phosphoribosyltransferase, EC 2.4.2.18
   anthranilate + 5-Phospho-alpha-D-ribose 1-diphosphate → Diphosphate + N-(5-Phospho-D-ribosyl)anthranilate  (cytosol)
   Genes: AOQ32_RS03810

4. phosphoribosylanthranilate isomerase, EC 5.3.1.24
   N-(5-Phospho-D-ribosyl)anthranilate ⇌ 1-(2-Carboxyphenylamino)-1-deoxy-D-ribulose 5-phosphate  (cytosol)
   Genes: AOQ32_RS03800

5. indole-3-glycerol-phosphate synthase, EC 4.1.1.48
   1-(2-Carboxyphenylamino)-1-deoxy-D-ribulose 5-phosphate + H+ → C-(3-Indolyl)-glycerol 3-phosphate + CO2 + H2O  (cytosol)
   Genes: AOQ32_RS03805

6. tryptophan synthase (indoleglycerol phosphate), EC 4.2.1.20
   C-(3-Indolyl)-glycerol 3-phosphate + L-serine → Glyceraldehyde 3-phosphate + H2O + L-tryptophan  (cytosol)
   Genes: AOQ32_RS03790 and AOQ32_RS03795

7. (1S,2R)-1-C-(indol-3-yl)glycerol 3-phosphate, EC 4.2.1.20
   C-(3-Indolyl)-glycerol 3-phosphate ⇌ Glyceraldehyde 3-phosphate + Indole  (cytosol)
   Genes: AOQ32_RS03795 and AOQ32_RS03790

8. tryptophan synthase (indole), EC 4.2.1.122, 4.2.1.20
   Indole + L-serine → H2O + L-tryptophan  (cytosol)
   Genes: AOQ32_RS03795 and AOQ32_RS03790

9. anthranilate synthase 2, EC 4.1.3.27
   chorismate + Ammonium → anthranilate + H2O + H+ + Pyruvate  (cytosol)
   Genes: AOQ32_RS03820 and unknown gene

Genes: AOQ32_RS03810, AOQ32_RS03820, AOQ32_RS03805, AOQ32_RS03800, AOQ32_RS03790, AOQ32_RS03795

Subsystem: Tryptophan metabolism